A KEGG organism pathway
Organism: Thunnus thynnus (Atlantic bluefin tuna) (Eukaryotes > Animals > Fishes > other Teleostei)
Projected from a reference pathway through KEGG orthologs, so not all of it need apply to this organism.

## Reaction sequence 1 (genes listed for only part of it)
(1) 5-Phospho-alpha-D-ribose 1-diphosphate + L-Glutamine => 5-Phosphoribosylamine. 5-Phosphoribosylamine + Diphosphate + L-Glutamate <=> L-Glutamine + 5-Phospho-alpha-D-ribose 1-diphosphate + H2O (R01072, EC 2.4.2.14). Catalysed by amidophosphoribosyltransferase: ppat (137188535).
(2) 5-Phosphoribosylamine => 5'-Phosphoribosylglycinamide. ATP + 5-Phosphoribosylamine + Glycine <=> ADP + Orthophosphate + 5'-Phosphoribosylglycinamide (R04144, EC 6.3.4.13). Catalysed by phosphoribosylamine--glycine ligase / phosphoribosylglycinamide formyltransferase / phosphoribosylformylglycinamidine cyclo-ligase: gart (137176938).
(3) 5'-Phosphoribosylglycinamide => 5'-Phosphoribosyl-N-formylglycinamide. 10-Formyltetrahydrofolate + 5'-Phosphoribosylglycinamide <=> Tetrahydrofolate + 5'-Phosphoribosyl-N-formylglycinamide (R04325, EC 2.1.2.2). Catalysed by phosphoribosylamine--glycine ligase / phosphoribosylglycinamide formyltransferase / phosphoribosylformylglycinamidine cyclo-ligase: gart.
(4) 5'-Phosphoribosyl-N-formylglycinamide => 2-(Formamido)-N1-(5'-phosphoribosyl)acetamidine. ATP + 5'-Phosphoribosyl-N-formylglycinamide + L-Glutamine + H2O <=> ADP + Orthophosphate + 2-(Formamido)-N1-(5'-phosphoribosyl)acetamidine + L-Glutamate (R04463, EC 6.3.5.3). Catalysed by phosphoribosylformylglycinamidine synthase: pfas (137188054).
(5) 2-(Formamido)-N1-(5'-phosphoribosyl)acetamidine => Aminoimidazole ribotide. ATP + 2-(Formamido)-N1-(5'-phosphoribosyl)acetamidine <=> ADP + Orthophosphate + Aminoimidazole ribotide (R04208, EC 6.3.3.1). Catalysed by phosphoribosylamine--glycine ligase / phosphoribosylglycinamide formyltransferase / phosphoribosylformylglycinamidine cyclo-ligase: gart.
(6) Aminoimidazole ribotide => 5-Carboxyamino-1-(5-phospho-D-ribosyl)imidazole. Reaction R07404. No gene is listed for this step.
(7) 5-Carboxyamino-1-(5-phospho-D-ribosyl)imidazole <=> 1-(5-Phospho-D-ribosyl)-5-amino-4-imidazolecarboxylate. Reaction R07405. No gene is listed for this step.
* Alternative to steps 6-7: Aminoimidazole ribotide <=> 1-(5-Phospho-D-ribosyl)-5-amino-4-imidazolecarboxylate. 1-(5-Phospho-D-ribosyl)-5-amino-4-imidazolecarboxylate <=> Aminoimidazole ribotide + CO2 (R04209, EC 4.1.1.21). Catalysed by phosphoribosylaminoimidazole carboxylase / phosphoribosylaminoimidazole-succinocarboxamide synthase: paics (137188534).
(8) 1-(5-Phospho-D-ribosyl)-5-amino-4-imidazolecarboxylate <=> 1-(5'-Phosphoribosyl)-5-amino-4-(N-succinocarboxamide)-imidazole. ATP + 1-(5-Phospho-D-ribosyl)-5-amino-4-imidazolecarboxylate + L-Aspartate <=> ADP + Orthophosphate + 1-(5'-Phosphoribosyl)-5-amino-4-(N-succinocarboxamide)-imidazole (R04591, EC 6.3.2.6). Catalysed by phosphoribosylaminoimidazole carboxylase / phosphoribosylaminoimidazole-succinocarboxamide synthase: paics.
(9) 1-(5'-Phosphoribosyl)-5-amino-4-(N-succinocarboxamide)-imidazole <=> 1-(5'-Phosphoribosyl)-5-amino-4-imidazolecarboxamide. 1-(5'-Phosphoribosyl)-5-amino-4-(N-succinocarboxamide)-imidazole <=> Fumarate + 1-(5'-Phosphoribosyl)-5-amino-4-imidazolecarboxamide (R04559, EC 4.3.2.2). Catalysed by adenylosuccinate lyase: adsl (137168271).
(10) 1-(5'-Phosphoribosyl)-5-amino-4-imidazolecarboxamide => 1-(5'-Phosphoribosyl)-5-formamido-4-imidazolecarboxamide. 10-Formyltetrahydrofolate + 1-(5'-Phosphoribosyl)-5-amino-4-imidazolecarboxamide <=> Tetrahydrofolate + 1-(5'-Phosphoribosyl)-5-formamido-4-imidazolecarboxamide (R04560, EC 2.1.2.3). Catalysed by phosphoribosylaminoimidazolecarboxamide formyltransferase / IMP cyclohydrolase: atic (137180418).
(11) 1-(5'-Phosphoribosyl)-5-formamido-4-imidazolecarboxamide <=> IMP. IMP + H2O <=> 1-(5'-Phosphoribosyl)-5-formamido-4-imidazolecarboxamide (R01127, EC 3.5.4.10). Catalysed by phosphoribosylaminoimidazolecarboxamide formyltransferase / IMP cyclohydrolase: atic.

## Reaction sequence 2
(1) AMP => IMP. AMP + H2O <=> IMP + Ammonia (R00181, EC 3.5.4.6). Catalysed by AMP deaminase: 137181571, ampd3a (137182390), ampd3b (137183469), ampd1 (137184122), ampd2b (137184391).
(2) IMP => Inosine. IMP + H2O <=> Inosine + Orthophosphate (R01126, EC 3.1.3.5). Catalysed by 5'-nucleotidase: nt5c2l1 (137170929), nt5c2b (137177946), nt5c1aa (137197957); 5'-nucleotidase: 137169102.
(3) From the substrate of step 1: AMP => Adenosine. AMP + H2O <=> Adenosine + Orthophosphate (R00183, EC 3.1.3.5). Catalysed by 5'-nucleotidase: nt5c2l1, nt5c2b, nt5c1aa; 5'-nucleotidase: 137169102.
(4) Adenosine => Inosine. Adenosine + H2O <=> Inosine + Ammonia (R01560, EC 3.5.4.4). Catalysed by adenosine deaminase: ada (137185030).
(5) Inosine <=> Hypoxanthine. Inosine + Orthophosphate <=> Hypoxanthine + alpha-D-Ribose 1-phosphate (R01863, EC 2.4.2.1). Catalysed by purine-nucleoside phosphorylase: pnp5a (137175097), pnp4a (137181098), pnp6 (137182540), pnp4b (137190718), pnp5b (137194555).
(6) Hypoxanthine => Xanthine. Hypoxanthine + NAD+ + H2O <=> Xanthine + NADH + H+ (R01768, EC 1.17.1.4). Catalysed by xanthine dehydrogenase/oxidase: xdh (137177468). Alternatively: Hypoxanthine + Oxygen + H2O <=> Xanthine + Hydrogen peroxide (R01769, EC 1.17.3.2). Catalysed by xanthine dehydrogenase/oxidase: xdh.
(7) Xanthine => Urate. Xanthine + NAD+ + H2O <=> Urate + NADH + H+ (R02103, EC 1.17.1.4). Catalysed by xanthine dehydrogenase/oxidase: xdh. Alternatively: Xanthine + H2O + Oxygen <=> Urate + Hydrogen peroxide (R02107, EC 1.17.3.2). Catalysed by xanthine dehydrogenase/oxidase: xdh.

## Reaction sequence 3
(1) Xanthine => Urate. Reaction R02103 (xdh), as in step 7 of reaction sequence 2. Alternatively: Reaction R02107 (xdh), as in step 7 of reaction sequence 2.
(2) Urate => 5-Hydroxyisourate. Urate + Oxygen + H2O <=> 5-Hydroxyisourate + Hydrogen peroxide (R02106, EC 1.7.3.3). Catalysed by urate oxidase: uox (137187716).
(3) 5-Hydroxyisourate => 5-Hydroxy-2-oxo-4-ureido-2,5-dihydro-1H-imidazole-5-carboxylate. 5-Hydroxyisourate + H2O <=> 5-Hydroxy-2-oxo-4-ureido-2,5-dihydro-1H-imidazole-5-carboxylate (R06601, EC 3.5.2.17). Catalysed by 5-hydroxyisourate hydrolase: uraha (137183620), 137183649.
(4) 5-Hydroxy-2-oxo-4-ureido-2,5-dihydro-1H-imidazole-5-carboxylate => (S)-Allantoin. 5-Hydroxy-2-oxo-4-ureido-2,5-dihydro-1H-imidazole-5-carboxylate <=> (S)-Allantoin + CO2 (R06604, EC 4.1.1.97). Catalysed by 2-oxo-4-hydroxy-4-carboxy-5-ureidoimidazoline decarboxylase: urad (137173508).
(5) (S)-Allantoin <=> Allantoate. (S)-Allantoin + H2O <=> Allantoate (R02425, EC 3.5.2.5). Catalysed by allantoinase: zgc:103559 (137188262).
(6) Allantoate <=> Urea. Allantoate + H2O <=> (S)-Ureidoglycolate + Urea (R02422, EC 3.5.3.4). Catalysed by allantoicase: allc (137169083).

## Reaction sequence 4
(1) IMP => N6-(1,2-Dicarboxyethyl)-AMP. GTP + IMP + L-Aspartate <=> GDP + Orthophosphate + N6-(1,2-Dicarboxyethyl)-AMP (R01135, EC 6.3.4.4). Catalysed by adenylosuccinate synthase: adss2l (137195333), adss2 (137197229), adss1 (137200361).
(2) N6-(1,2-Dicarboxyethyl)-AMP => AMP. N6-(1,2-Dicarboxyethyl)-AMP <=> Fumarate + AMP (R01083, EC 4.3.2.2). Catalysed by adenylosuccinate lyase: adsl.
(3) AMP <=> ADP. ATP + AMP <=> 2 ADP (R00127, EC 2.7.4.3). Catalysed by adenylate kinase: ak4 (137187500); adenylate kinase: ak6 (137190422). Alternatively: Nucleoside triphosphate + AMP <=> NDP + ADP (R00333, EC 2.7.4.10). Catalysed by nucleoside-triphosphate--adenylate kinase: ak3 (137170461).
(4) ADP <=> ATP. ATP + NDP <=> ADP + Nucleoside triphosphate (R00331, EC 2.7.4.6). Catalysed by nucleoside-diphosphate kinase: nme4 (137168571), nme6 (137169490), 137172047, nme7 (137188231), 137200778, nme3 (137200835).

## Reaction sequence 5
(1) IMP => Xanthosine 5'-phosphate. IMP + NAD+ + H2O <=> Xanthosine 5'-phosphate + NADH + H+ (R01130, EC 1.1.1.205). Catalysed by IMP dehydrogenase: impdh1b (137176186), impdh1a (137182941), impdh2 (137184204).
(2) Xanthosine 5'-phosphate => GMP. ATP + Xanthosine 5'-phosphate + Ammonia <=> AMP + Diphosphate + GMP (R01230, EC 6.3.5.2). Catalysed by GMP synthase (glutamine-hydrolysing): gmps (137185889). Alternatively: ATP + Xanthosine 5'-phosphate + L-Glutamine + H2O <=> AMP + Diphosphate + GMP + L-Glutamate (R01231, EC 6.3.5.2). Catalysed by GMP synthase (glutamine-hydrolysing): gmps.
(3) GMP <=> GDP. ATP + GMP <=> ADP + GDP (R00332, EC 2.7.4.8). Catalysed by guanylate kinase: guk1b (137187760), guk1a (137194318).
(4) GDP <=> GTP. ATP + GDP <=> ADP + GTP (R00330, EC 2.7.4.6). Catalysed by nucleoside-diphosphate kinase: nme4, nme6, 137172047, nme7, 137200778, nme3.

## Reaction sequence 6
(1) GMP => Guanosine. GMP + H2O <=> Guanosine + Orthophosphate (R01227, EC 3.1.3.5). Catalysed by 5'-nucleotidase: nt5c2l1, nt5c2b, nt5c1aa; 5'-nucleotidase: 137169102.
(2) Guanosine <=> Guanine. Guanosine + Orthophosphate <=> Guanine + alpha-D-Ribose 1-phosphate (R02147, EC 2.4.2.1). Catalysed by purine-nucleoside phosphorylase: pnp5a, pnp4a, pnp6, pnp4b, pnp5b.
(3) Guanine => Xanthine. Guanine + H2O <=> Xanthine + Ammonia (R01676, EC 3.5.4.3). Catalysed by guanine deaminase: gda (137194961).
(4) Xanthine => Urate. Reaction R02103 (xdh), as in step 7 of reaction sequence 2. Alternatively: Reaction R02107 (xdh), as in step 7 of reaction sequence 2.

## Further reactions
* D-Ribose 5-phosphate => 5-Phospho-alpha-D-ribose 1-diphosphate. ATP + D-Ribose 5-phosphate <=> AMP + 5-Phospho-alpha-D-ribose 1-diphosphate (R01049, EC 2.7.6.1). Catalysed by ribose-phosphate pyrophosphokinase: 137177323, prps1b (137189225).
* 1-(5'-Phosphoribosyl)-5-amino-4-imidazolecarboxamide <=> 5-Amino-4-imidazolecarboxyamide. 1-(5'-Phosphoribosyl)-5-amino-4-imidazolecarboxamide + Diphosphate <=> 5-Amino-4-imidazolecarboxyamide + 5-Phospho-alpha-D-ribose 1-diphosphate (R04378, EC 2.4.2.7). Catalysed by adenine phosphoribosyltransferase: aprt (137196556).
* Hypoxanthine => IMP. IMP + Diphosphate <=> Hypoxanthine + 5-Phospho-alpha-D-ribose 1-diphosphate (R01132, EC 2.4.2.8). Catalysed by hypoxanthine phosphoribosyltransferase: hprt1l (137182908), hprt1 (137189043).
* Adenine <=> Deoxyadenosine. Deoxyadenosine + Orthophosphate <=> Adenine + 2-Deoxy-D-ribose 1-phosphate (R02557, EC 2.4.2.1). Catalysed by purine-nucleoside phosphorylase: pnp5a, pnp4a, pnp6, pnp4b, pnp5b.
* Deoxyadenosine => dAMP. ATP + Deoxyadenosine <=> ADP + dAMP (R02089, EC 2.7.1.76). Catalysed by deoxycitidine/deoxyadenosine/deoxyguanosine kinase: dck (137171006), 137196234.
* dAMP <=> dADP. ATP + dAMP <=> ADP + dADP (R01547, EC 2.7.4.3). Catalysed by adenylate kinase: ak4; adenylate kinase: ak6.
* dADP <=> dATP. ATP + dADP <=> ADP + dATP (R01137, EC 2.7.4.6). Catalysed by nucleoside-diphosphate kinase: nme4, nme6, 137172047, nme7, 137200778, nme3.
* dAMP <=> Deoxyadenosine. dAMP + H2O <=> Deoxyadenosine + Orthophosphate (R02088, EC 3.1.3.5, 3.1.3.89). Catalysed by 5'-nucleotidase: nt5c2l1, nt5c2b, nt5c1aa; 5'-deoxynucleotidase: hddc2 (137168853); 5'-nucleotidase: 137169102.
* Deoxyadenosine => Deoxyinosine. Deoxyadenosine + H2O <=> Deoxyinosine + Ammonia (R02556, EC 3.5.4.4). Catalysed by adenosine deaminase: ada.
* Deoxyinosine <=> Hypoxanthine. Deoxyinosine + Orthophosphate <=> Hypoxanthine + 2-Deoxy-D-ribose 1-phosphate (R02748, EC 2.4.2.1). Catalysed by purine-nucleoside phosphorylase: pnp5a, pnp4a, pnp6, pnp4b, pnp5b.
* Adenine => 8-Hydroxyadenine. Adenine + NAD+ + H2O <=> 8-Hydroxyadenine + NADH + H+ (R12987, EC 1.17.1.4). Catalysed by xanthine dehydrogenase/oxidase: xdh.
* 8-Hydroxyadenine => 2,8-Dihydroxyadenine. 8-Hydroxyadenine + NAD+ + H2O <=> 2,8-Dihydroxyadenine + NADH + H+ (R12988, EC 1.17.1.4). Catalysed by xanthine dehydrogenase/oxidase: xdh.
* 8-Hydroxyadenine => 2,8-Dihydroxyadenine. 8-Hydroxyadenine + H2O + Oxygen <=> 2,8-Dihydroxyadenine + Hydrogen peroxide (R12990, EC 1.17.3.2). Catalysed by xanthine dehydrogenase/oxidase: xdh.
* Adenine => 8-Hydroxyadenine. Adenine + H2O + Oxygen <=> 8-Hydroxyadenine + Hydrogen peroxide (R12989, EC 1.17.3.2). Catalysed by xanthine dehydrogenase/oxidase: xdh.
* AMP <=> Adenine. AMP + Diphosphate <=> Adenine + 5-Phospho-alpha-D-ribose 1-diphosphate (R00190, EC 2.4.2.7). Catalysed by adenine phosphoribosyltransferase: aprt.
* Adenosine <=> AMP. ATP + Adenosine <=> ADP + AMP (R00185, EC 2.7.1.20). Catalysed by adenosine kinase: 137172697, adka (137196956).
* Adenosine <=> Adenine. Adenosine + Orthophosphate <=> Adenine + alpha-D-Ribose 1-phosphate (R01561, EC 2.4.2.1). Catalysed by purine-nucleoside phosphorylase: pnp5a, pnp4a, pnp6, pnp4b, pnp5b.
* Xanthine => Xanthosine 5'-phosphate. Xanthosine 5'-phosphate + Diphosphate <=> Xanthine + 5-Phospho-alpha-D-ribose 1-diphosphate (R02142, EC 2.4.2.8). Catalysed by hypoxanthine phosphoribosyltransferase: hprt1l, hprt1.
* Xanthosine 5'-phosphate => Xanthosine. Xanthosine 5'-phosphate + H2O <=> Xanthosine + Orthophosphate (R02719, EC 3.1.3.5). Catalysed by 5'-nucleotidase: nt5c2l1, nt5c2b, nt5c1aa; 5'-nucleotidase: 137169102.
* Xanthosine <=> Xanthine. Xanthosine + Orthophosphate <=> Xanthine + alpha-D-Ribose 1-phosphate (R02297, EC 2.4.2.1). Catalysed by purine-nucleoside phosphorylase: pnp5a, pnp4a, pnp6, pnp4b, pnp5b.
* ADP => AMP. ADP + H2O <=> AMP + Orthophosphate (R00122, EC 3.6.1.5). Catalysed by apyrase: entpd1 (137171964), entpd3 (137191768).
* P1,P4-Bis(5'-adenosyl)tetraphosphate => ATP. P1,P4-Bis(5'-adenosyl)tetraphosphate + H2O <=> ATP + AMP (R00184, EC 3.6.1.17). Catalysed by bis(5'-nucleosidyl)-tetraphosphatase: nudt2 (137181882).
* ATP => ADP. ATP + H2O <=> ADP + Orthophosphate (R00086, EC 3.6.1.15, 3.6.1.5, 3.6.1.-). Catalysed by adenosinetriphosphatase: entpd2b (137170790), 137191013; apyrase: entpd1, entpd3; nucleoside-triphosphatase: ntpcr (137196790).
* ATP => AMP. ATP + H2O <=> AMP + Diphosphate (R00087, EC 3.6.1.9). Catalysed by ectonucleotide pyrophosphatase/phosphodiesterase family member 1/3: enpp1 (137168838), 137198198.
* ATP => 3',5'-Cyclic AMP. ATP <=> 3',5'-Cyclic AMP + Diphosphate (R00089, EC 4.6.1.1). Catalysed by adenylate cyclase 2: adcy2a (137191759), adcy2b (137197929); adenylate cyclase 3: 137168973, adcy3a (137191999); adenylate cyclase 5: adcy5 (137193165); adenylate cyclase 6: 137184449; adenylate cyclase 7: adcy7 (137186275); adenylate cyclase 8: si:dkey-206f10.1 (137169561), 137177469, adcy8 (137194701); adenylate cyclase 9: 137168022, adcy9a (137176347).
* 3',5'-Cyclic AMP => AMP. 3',5'-Cyclic AMP + H2O <=> AMP (R00191, EC 3.1.4.17, 3.1.4.53). Catalysed by cAMP-specific phosphodiesterase 4: 137180069; cGMP-inhibited 3',5'-cyclic phosphodiesterase B: pde3b (137182042); dual 3',5'-cyclic-AMP and -GMP phosphodiesterase 11: pde11al (137191547), pde11a (137192714); calcium/calmodulin-dependent 3',5'-cyclic nucleotide phosphodiesterase: pde1ca (137173516), 137181300, pde1a (137193213), pde1cb (137194372); cGMP-dependent 3',5'-cyclic phosphodiesterase: pde2a (137185950); high affinity cAMP-specific 3',5'-cyclic phosphodiesterase 7: 137168895, pde7a (137173751); high affinity cAMP-specific and IBMX-insensitive 3',5'-cyclic phosphodiesterase 8: pde8b (137170344), pde8a (137179969); cAMP and cAMP-inhibited cGMP 3',5'-cyclic phosphodiesterase 10: pde10a (137196867); cGMP-inhibited 3',5'-cyclic phosphodiesterase A: 137186018.
* GMP => IMP. IMP + Ammonia + NADP+ <=> GMP + NADPH + H+ (R01134, EC 1.7.1.7). Catalysed by GMP reductase: gmpr2 (137174862), gmpr (137198967).
* Guanine => GMP. GMP + Diphosphate <=> Guanine + 5-Phospho-alpha-D-ribose 1-diphosphate (R01229, EC 2.4.2.8). Catalysed by hypoxanthine phosphoribosyltransferase: hprt1l, hprt1.
* GDP => GMP. GDP + H2O <=> GMP + Orthophosphate (R00328, EC 3.6.1.5, 3.6.1.6). Catalysed by apyrase: entpd1, entpd3; ectonucleoside triphosphate diphosphohydrolase 5/6: entpd5b (137169635), entpd6 (137197521), entpd5a (137199512); soluble calcium-activated nucleotidase 1: cant1b (137177721), cant1a (137201328); ectonucleoside triphosphate diphosphohydrolase 4: entpd4 (137194889).
* dGDP <=> dGTP. ATP + dGDP <=> ADP + dGTP (R01857, EC 2.7.4.6). Catalysed by nucleoside-diphosphate kinase: nme4, nme6, 137172047, nme7, 137200778, nme3.
* dGTP => dGMP. dGTP + H2O <=> dGMP + Diphosphate (R01855, EC 3.6.1.-). Catalysed by XTP/dITP diphosphohydrolase: itpa (137188085).
* dGMP <=> Deoxyguanosine. dGMP + H2O <=> Deoxyguanosine + Orthophosphate (R01968, EC 3.1.3.5, 3.1.3.89). Catalysed by 5'-nucleotidase: nt5c2l1, nt5c2b, nt5c1aa; 5'-deoxynucleotidase: hddc2; 5'-nucleotidase: 137169102.
* Deoxyguanosine <=> dGMP. ATP + Deoxyguanosine <=> ADP + dGMP (R01967, EC 2.7.1.113). Catalysed by deoxycitidine/deoxyadenosine/deoxyguanosine kinase: dck, 137196234; deoxyguanosine kinase: dguok (137197164).
* dGMP <=> dGDP. ATP + dGMP <=> ADP + dGDP (R02090, EC 2.7.4.8). Catalysed by guanylate kinase: guk1b, guk1a.
* N6-Succino-2-amino-2'-deoxyadenylate => dZMP. N6-Succino-2-amino-2'-deoxyadenylate <=> dZMP + Fumarate (R12851, EC 4.3.2.2). Catalysed by adenylosuccinate lyase: adsl.
* dZMP => dZDP. dZMP + ATP <=> dZDP + ADP (R12852, EC 2.7.4.8). Catalysed by guanylate kinase: guk1b, guk1a.
* dZDP => dZTP. dZDP + ATP <=> dZTP + ADP (R12853, EC 2.7.4.6). Catalysed by nucleoside-diphosphate kinase: nme4, nme6, 137172047, nme7, 137200778, nme3.
* Deoxyguanosine <=> Guanine. Deoxyguanosine + Orthophosphate <=> Guanine + 2-Deoxy-D-ribose 1-phosphate (R01969, EC 2.4.2.1). Catalysed by purine-nucleoside phosphorylase: pnp5a, pnp4a, pnp6, pnp4b, pnp5b.
* GTP => GDP. GTP + H2O <=> GDP + Orthophosphate (R00335, EC 3.6.1.5). Catalysed by apyrase: entpd1, entpd3.
* GTP => GMP. GTP + H2O <=> GMP + Diphosphate (R00426, EC 3.6.1.9). Catalysed by ectonucleotide pyrophosphatase/phosphodiesterase family member 1/3: enpp1, 137198198.
* Guanosine 3'-diphosphate 5'-triphosphate <=> Guanosine 3',5'-bis(diphosphate). Guanosine 3'-diphosphate 5'-triphosphate + H2O <=> Guanosine 3',5'-bis(diphosphate) + Orthophosphate (R03409, EC 3.6.1.11). Catalysed by exopolyphosphatase: prune1 (137190707).
* GTP => 3',5'-Cyclic GMP. GTP <=> 3',5'-Cyclic GMP + Diphosphate (R00434, EC 4.6.1.1, 4.6.1.2). Catalysed by guanylate cyclase, other: 137189315, 137190866; adenylate cyclase 2: adcy2a, adcy2b; adenylate cyclase 3: 137168973, adcy3a; adenylate cyclase 5: adcy5; adenylate cyclase 6: 137184449; adenylate cyclase 7: adcy7; adenylate cyclase 8: si:dkey-206f10.1, 137177469, adcy8; adenylate cyclase 9: 137168022, adcy9a; guanylate cyclase soluble subunit alpha: gucy1a1 (137179803), gucy1a2 (137185988); guanylate cyclase soluble subunit beta: gucy1b1 (137179802), 137186862; heat-stable enterotoxin receptor: gucy2ca (137168056), gucy2cb (137171511); guanylate cyclase 2D/E: 137174581; atrial natriuretic peptide receptor 1: 137190752, npr1a (137198879); atrial natriuretic peptide receptor 2: 137188520; guanylate cyclase 2G: gucy2g (137172602).
* 3',5'-Cyclic GMP => GMP. 3',5'-Cyclic GMP + H2O <=> GMP (R01234, EC 3.1.4.17, 3.1.4.35). Catalysed by rod cGMP-specific 3',5'-cyclic phosphodiesterase subunit alpha: pde6a (137189898); cGMP-inhibited 3',5'-cyclic phosphodiesterase B: pde3b; dual 3',5'-cyclic-AMP and -GMP phosphodiesterase 11: pde11al, pde11a; calcium/calmodulin-dependent 3',5'-cyclic nucleotide phosphodiesterase: pde1ca, 137181300, pde1a, pde1cb; rod cGMP-specific 3',5'-cyclic phosphodiesterase subunit beta: pde6b (137171083); cone cGMP-specific 3',5'-cyclic phosphodiesterase subunit alpha': pde6c (137171787), 137197072; retinal rod rhodopsin-sensitive cGMP 3',5'-cyclic phosphodiesterase subunit gamma: 137168428, 137180518; retinal cone rhodopsin-sensitive cGMP 3',5'-cyclic phosphodiesterase subunit gamma: 137173816, 137189084; high affinity cGMP-specific 3',5'-cyclic phosphodiesterase 9: 137177298, pde9ac (137186733), pde9aa (137192280), si:dkey-219c10.4 (137192322); cGMP-specific 3',5'-cyclic phosphodiesterase: pde5ab (137174062), pde5aa (137179688); cGMP-dependent 3',5'-cyclic phosphodiesterase: pde2a; cAMP and cAMP-inhibited cGMP 3',5'-cyclic phosphodiesterase 10: pde10a; cGMP-inhibited 3',5'-cyclic phosphodiesterase A: 137186018.
* GTP => P1,P4-Bis(5'-guanosyl) tetraphosphate. P1,P4-Bis(5'-guanosyl) tetraphosphate + H2O <=> GTP + GMP (R01232, EC 3.6.1.17). Catalysed by bis(5'-nucleosidyl)-tetraphosphatase: nudt2.
* P1,P3-Bis(5'-adenosyl) triphosphate => ADP. P1,P3-Bis(5'-adenosyl) triphosphate + H2O <=> ADP + AMP (R00187, EC 3.6.1.29). Catalysed by bis(5'-adenosyl)-triphosphatase: fhit (137186053); ectonucleotide pyrophosphatase/phosphodiesterase family member 4: enpp4 (137177414).
* ITP => IDP. ITP + H2O <=> IDP + Orthophosphate (R00719, EC 3.6.1.5). Catalysed by apyrase: entpd1, entpd3.
* IDP <=> ITP. ATP + IDP <=> ADP + ITP (R00722, EC 2.7.4.6). Catalysed by nucleoside-diphosphate kinase: nme4, nme6, 137172047, nme7, 137200778, nme3.
* ITP => IMP. ITP + H2O <=> IMP + Diphosphate (R00720, EC 3.6.1.66). Catalysed by XTP/dITP diphosphohydrolase: itpa.
* IDP => IMP. IDP + H2O <=> IMP + Orthophosphate (R00961, EC 3.6.1.5, 3.6.1.6, 3.6.1.64). Catalysed by apyrase: entpd1, entpd3; ectonucleoside triphosphate diphosphohydrolase 5/6: entpd5b, entpd6, entpd5a; soluble calcium-activated nucleotidase 1: cant1b, cant1a; ectonucleoside triphosphate diphosphohydrolase 4: entpd4; U8 snoRNA-decapping enzyme: zgc:103759 (137184073).
* ADP-ribose => D-Ribose 5-phosphate. ADP-ribose + H2O <=> AMP + D-Ribose 5-phosphate (R01054, EC 3.6.1.13, 3.6.1.53). Catalysed by manganese-dependent ADP-ribose/CDP-alcohol diphosphatase: adprm (137172398); ADP-ribose diphosphatase / 8-oxo-dGDP phosphatase / ADP-D-ribose pyrophosphorylase: nudt5 (137175880); ADP-ribose diphosphatase: nudt9 (137168501).
* alpha-D-Ribose 1-phosphate <=> D-Ribose 5-phosphate (R01057, EC 5.4.2.2, 5.4.2.7). Catalysed by phosphoglucomutase: pgm1 (137187491), 137193840; phosphoglucomutase / phosphopentomutase: pgm2 (137179709).
* P1,P4-Bis(5'-xanthosyl) tetraphosphate => XTP. P1,P4-Bis(5'-xanthosyl) tetraphosphate + H2O <=> XTP + Xanthosine 5'-phosphate (R02805, EC 3.6.1.17). Catalysed by bis(5'-nucleosidyl)-tetraphosphatase: nudt2.
* XTP => Xanthosine 5'-phosphate. XTP + H2O <=> Xanthosine 5'-phosphate + Diphosphate (R02720, EC 3.6.1.66). Catalysed by XTP/dITP diphosphohydrolase: itpa.
* dIDP <=> dITP. ATP + dIDP <=> ADP + dITP (R03530, EC 2.7.4.6). Catalysed by nucleoside-diphosphate kinase: nme4, nme6, 137172047, nme7, 137200778, nme3.
* dITP => 2'-Deoxyinosine 5'-phosphate. dITP + H2O <=> 2'-Deoxyinosine 5'-phosphate + Diphosphate (R03531, EC 3.6.1.66). Catalysed by XTP/dITP diphosphohydrolase: itpa.
* dIDP => 2'-Deoxyinosine 5'-phosphate. dIDP + H2O <=> 2'-Deoxyinosine 5'-phosphate + Orthophosphate (R10235, EC 3.6.1.64). Catalysed by U8 snoRNA-decapping enzyme: zgc:103759.
* Sulfate => Adenylyl sulfate. ATP + Sulfate <=> Diphosphate + Adenylyl sulfate (R00529, EC 2.7.7.4). Catalysed by 3'-phosphoadenosine 5'-phosphosulfate synthase: papss1 (137179842).
* Adenylyl sulfate => 3'-Phosphoadenylyl sulfate. ATP + Adenylyl sulfate <=> ADP + 3'-Phosphoadenylyl sulfate (R00509, EC 2.7.1.25). Catalysed by 3'-phosphoadenosine 5'-phosphosulfate synthase: papss1.

Name of this pathway: Purine metabolism - Thunnus thynnus (Atlantic bluefin tuna)
KEGG pathway tty00230
Class: Metabolism > Nucleotide metabolism

## Modules complete in this genome
* De novo purine biosynthesis, PRPP + glutamine => IMP (M00048)
* Adenine ribonucleotide biosynthesis, IMP => ADP,ATP (M00049)
* Guanine ribonucleotide biosynthesis, IMP => GDP,GTP (M00050)
* PRPP biosynthesis, ribose-5P => PRPP (M00005)
* Purine degradation, xanthine => urea (M00546)
* Guanine ribonucleotide degradation, GMP => Urate (M00959)
* Adenine ribonucleotide degradation, AMP => Urate (M00958)
